One subsystem of AGORA2 Bacteroides nordii ERR2221135, a genome-scale metabolic model of Bacteroides nordii ERR2221135, version 2.01: 6 reactions.

1. Cobinamide adenyltransferase, EC 2.5.1.17
   ATP + Cobinamide + proton <-> Adenosyl cobinamide + triphosphate(5-)  (cytosol)

2. Adenosyl cobinamide kinase, EC 2.7.1.156
   Adenosyl cobinamide + ATP -> Adenosyl cobinamide phosphate + ADP + proton  (cytosol)

3. Adenosyl cobinamide phosphate guanyltransferase, EC 2.7.1.156
   Adenosyl cobinamide phosphate + GTP + proton -> Adenosine-GDP-cobinamide + Diphosphate  (cytosol)

4. Adenosylcobalamin 5-phosphate synthase, EC 3.1.3.73
   Adenosine-GDP-cobinamide + N1-(alpha-D-ribosyl)-5,6-dimethylbenzimidazole -> Adenosylcobalamin + GMP + proton  (cytosol)

5. Oxygen Independent coproporphyrinogen-III oxidase, EC 1.3.99.22
   2 S-Adenosyl-L-methionine + Coproporphyrinogen III -> 2 Carbon dioxide + 2 5-Deoxyadenosine + 2 L-methionine + Protoporphyrinogen IX  (cytosol)

6. alpha-ribazole 5-phosphate phosphatase, EC 3.1.3.-
   N1-(5-Phospho-alpha-D-ribosyl)-5,6-dimethylbenzimidazole + Water -> hydrogenphosphate + N1-(alpha-D-ribosyl)-5,6-dimethylbenzimidazole  (cytosol)

Subsystem: Vitamin B12 metabolism